# Ribosome - Rhodococcus pyridinivorans SB3094
KEGG pathway rpy03010
Organism: Rhodococcus pyridinivorans SB3094 (Prokaryotes > Bacteria > Actinomycetota > Rhodococcus)
Derived from the reference map by orthology, which does not show that the pathway is active here.
Class: Genetic Information Processing > Translation

Genes:
- Y013_00005: 16S ribosomal RNA [K01977]
- Y013_04685: 16S ribosomal RNA [K01977]
- Y013_17810: 16S ribosomal RNA [K01977]
- Y013_18600: 16S ribosomal RNA [K01977]
- Y013_00010: 23S ribosomal RNA [K01980]
- Y013_04680: 23S ribosomal RNA [K01980]
- Y013_17815: 23S ribosomal RNA [K01980]
- Y013_18605: 23S ribosomal RNA [K01980]
- Y013_00015: 5S ribosomal RNA [K01985]
- Y013_04675: 5S ribosomal RNA [K01985]
- Y013_17820: 5S ribosomal RNA [K01985]
- Y013_18610: 5S ribosomal RNA [K01985]
- rpsA (Y013_05035): 30S ribosomal protein S1 [K02945]
- Y013_01115: 30S ribosomal protein S2 [K02967]
- Y013_08560: 30S ribosomal protein S3 [K02982]
- Y013_08450: 30S ribosomal protein S4 [K02986]
- Y013_08505: 30S ribosomal protein S5 [K02988]
- Y013_15915: 30S ribosomal protein S6 [K02990]
- Y013_08920: 30S ribosomal protein S7 [K02992]
- Y013_08520: 30S ribosomal protein S8 [K02994]
- Y013_08355: 30S ribosomal protein S9 [K02996]
- Y013_08595: 30S ribosomal protein S10 [K02946]
- Y013_08455: 30S ribosomal protein S11 [K02948]
- Y013_08925: 30S ribosomal protein S12 [K02950]
- Y013_08460: 30S ribosomal protein S13 [K02952]
- rpsN (Y013_08525): 30S ribosomal protein S14 [K02954]
- Y013_21220: 30S ribosomal protein S14 [K02954]
- Y013_01345: 30S ribosomal protein S15 [K02956]
- Y013_01010: 30S ribosomal protein S16 [K02959]
- Y013_08545: 30S ribosomal protein S17 [K02961]
- Y013_15905: 30S ribosomal protein S18 [K02963]
- Y013_21215: 30S ribosomal protein S18 [K02963]
- Y013_08570: 30S ribosomal protein S19 [K02965]
- Y013_06565: 30S ribosomal protein S20 [K02968]
- Y013_09085: 50S ribosomal protein L1 [K02863]
- Y013_08575: 50S ribosomal protein L2 [K02886]
- Y013_08590: 50S ribosomal protein L3 [K02906]
- Y013_08585: 50S ribosomal protein L4 [K02926]
- Y013_08530: 50S ribosomal protein L5 [K02931]
- Y013_08515: 50S ribosomal protein L6 [K02933]
- Y013_15900: 50S ribosomal protein L9 [K02939]
- Y013_09080: 50S ribosomal protein L10 [K02864]
- Y013_09090: 50S ribosomal protein L11 [K02867]
- rplL (Y013_09075): 50S ribosomal protein L7/L12 [K02935]
- Y013_08360: 50S ribosomal protein L13 [K02871]
- Y013_08540: 50S ribosomal protein L14 [K02874]
- Y013_08495: 50S ribosomal protein L15 [K02876]
- Y013_08555: 50S ribosomal protein L16 [K02878]
- Y013_08440: 50S ribosomal protein L17 [K02879]
- Y013_08510: 50S ribosomal protein L18 [K02881]
- rplS (Y013_01045): 50S ribosomal protein L19 [K02884]
- Y013_04780: 50S ribosomal protein L20 [K02887]
- Y013_00795: 50S ribosomal protein L21 [K02888]
- Y013_08565: 50S ribosomal protein L22 [K02890]
- Y013_08580: 50S ribosomal protein L23 [K02892]
- Y013_08535: 50S ribosomal protein L24 [K02895]
- Y013_21540: 50S ribosomal protein L25 [K02897]
- Y013_00800: 50S ribosomal protein L27 [K02899]
- Y013_00890: 50S ribosomal protein L28 [K02902]
- Y013_21230: 50S ribosomal protein L28 [K02902]
- Y013_08550: 50S ribosomal protein L29 [K02904]
- Y013_08500: 50S ribosomal protein L30 [K02907]
- Y013_24555: 50S ribosomal protein L31 [K02909]
- Y013_00930: 50S ribosomal protein L32 [K02911]
- Y013_21240: 50S ribosomal protein L32 [K02911]
- rpmG (Y013_09120): 50S ribosomal protein L33 [K02913]
- Y013_21225: 50S ribosomal protein L33 [K02913]
- rpmH (Y013_16490): 50S ribosomal protein L34 [K02914]
- Y013_04785: 50S ribosomal protein L35 [K02916]
- Y013_08465: 50S ribosomal protein L36 [K02919]
